Pathway: Phenylalanine, tyrosine and tryptophan biosynthesis - Alexandromys fortis (reed vole)
KEGG pathway mfot00400
Organism: Alexandromys fortis (reed vole) (Eukaryotes > Animals > Mammals > Rodents)
Derived from the reference map by orthology, which does not show that the pathway is active here.
Class: Metabolism > Amino acid metabolism

[Reactions]
- Phenylpyruvate <=> L-Phenylalanine. L-Phenylalanine + 2-Oxoglutarate <=> Phenylpyruvate + L-Glutamate (R00694, EC 2.6.1.1, 2.6.1.5). Catalysed by tyrosine aminotransferase: Tat (126502487); aspartate aminotransferase, cytoplasmic: Got1l1 (126504451), Got1 (126504685); aspartate aminotransferase, mitochondrial: Got2 (126502729).
- 3-(4-Hydroxyphenyl)pyruvate <=> L-Tyrosine. L-Tyrosine + 2-Oxoglutarate <=> 3-(4-Hydroxyphenyl)pyruvate + L-Glutamate (R00734, EC 2.6.1.1, 2.6.1.5). Catalysed by tyrosine aminotransferase: Tat; aspartate aminotransferase, cytoplasmic: Got1l1, Got1; aspartate aminotransferase, mitochondrial: Got2.
- L-Phenylalanine => Phenylpyruvate. L-Phenylalanine + H2O + Oxygen <=> Phenylpyruvate + Ammonia + Hydrogen peroxide (R00689, EC 1.4.3.2). Catalysed by L-amino-acid oxidase: Il4i1 (126488192), 126492502, 126494328, 126513079.
- L-Phenylalanine => L-Tyrosine. Tetrahydrobiopterin + L-Phenylalanine + Oxygen <=> Dihydrobiopterin + L-Tyrosine + H2O (R01795, EC 1.14.16.1). Catalysed by phenylalanine-4-hydroxylase: Pah (126503746).
- L-Tyrosine => 3-(4-Hydroxyphenyl)pyruvate. L-Tyrosine + H2O + Oxygen <=> 3-(4-Hydroxyphenyl)pyruvate + Ammonia + Hydrogen peroxide (R00729, EC 1.4.3.2). Catalysed by L-amino-acid oxidase: Il4i1, 126492502, 126494328, 126513079.
